A KEGG organism pathway
Organism: Carica papaya (papaya) (Eukaryotes > Plants > Eudicots > Papaya family)
Genes are placed on KEGG's reference pathway by orthology. The organism may not use every step.

## Reaction sequence 1
(1) Nitrate => Nitrite. Nitrite + NAD+ + H2O <=> Nitrate + NADH + H+ (R00794, EC 1.7.1.1, 1.7.1.2). Catalysed by nitrate reductase (NAD(P)H): 110815200. Alternatively: Nitrite + NADP+ + H2O <=> Nitrate + NADPH + H+ (R00796, EC 1.7.1.2, 1.7.1.3). Catalysed by nitrate reductase (NAD(P)H): 110815200.
(2) Nitrite => Ammonia. Ammonia + 2 H2O + 6 Oxidized ferredoxin <=> Nitrite + 6 Reduced ferredoxin + 6 H+ (R00790, EC 1.7.7.1). Catalysed by ferredoxin-nitrite reductase: NIR1 (110813767).

## Further reactions
- Ammonia => L-Glutamine. ATP + L-Glutamate + Ammonia <=> ADP + Orthophosphate + L-Glutamine (R00253, EC 6.3.1.2). Catalysed by glutamine synthetase: 110809751, GS2 (110819846), GLN1.3 (110823127), 110826001.
- L-Glutamine => L-Glutamate. 2 L-Glutamate + 2 Oxidized ferredoxin <=> L-Glutamine + 2-Oxoglutarate + 2 Reduced ferredoxin + 2 H+ (R00021, EC 1.4.7.1). Catalysed by glutamate synthase (ferredoxin): GLU2 (110822870).
- L-Glutamate <=> Ammonia. L-Glutamate + NAD+ + H2O <=> 2-Oxoglutarate + Ammonia + NADH + H+ (R00243, EC 1.4.1.3). Catalysed by glutamate dehydrogenase (NAD(P)+): GDH1 (110814895), 110820322.
- L-Glutamate <=> Ammonia. L-Glutamate + NADP+ + H2O <=> 2-Oxoglutarate + Ammonia + NADPH + H+ (R00248, EC 1.4.1.3, 1.4.1.4). Catalysed by glutamate dehydrogenase (NAD(P)+): GDH1, 110820322; glutamate dehydrogenase (NADP+): 110808939.
- L-Glutamine => L-Glutamate. 2 L-Glutamate + NAD+ <=> L-Glutamine + 2-Oxoglutarate + NADH + H+ (R00093, EC 1.4.1.14). Catalysed by glutamate synthase (NADH): GLT1 (110823143).
- CO2 => HCO3-. HCO3- + H+ <=> CO2 + H2O (R10092, EC 4.2.1.1). Catalysed by carbonic anhydrase: CA1 (110806476), BCA4 (110813093), BCA5 (110816197), 110817127, 110817134, BCA6 (110818722); carbonic anhydrase: 110807162, 110807163, 110807166, 110811253, 110814837, 110822799, 110825966, 110825967.
- HCO3- + Cyanate => Carbamate. Cyanate + H+ + HCO3- <=> CO2 + Carbamate (R03546, EC 4.2.1.104). Catalysed by cyanate lyase: CYN (110815803).
- Formamide => Ammonia + Formate. Formamide + H2O <=> Formate + Ammonia (R00524, EC 3.5.1.49). Catalysed by formamidase: 110822213.

## Other genes on the map
- NRT2.7 (110810212): high affinity nitrate transporter 2.7 [K02575]
- NRT2.5 (110813084): high affinity nitrate transporter 2.5 [K02575]
- 110813405: LOW QUALITY PROTEIN: high affinity nitrate transporter 2.6-like [K02575]
- 110813444: high affinity nitrate transporter 2.4 [K02575]
- 110814221: high affinity nitrate transporter 2.4-like [K02575]

Name of this pathway: Nitrogen metabolism - Carica papaya (papaya)
KEGG pathway cpap00910
Class: Metabolism > Energy metabolism

The biological process of the nitrogen cycle is a complex interplay among different microorganisms catalyzing different reactions, where nitrogen is found in various oxidation states ranging from +5 in nitrate to -3 in ammonia. The core nitrogen cycle involves four reduction pathways and two oxidation pathways. Nitrogen fixation is the process of reducing atmospheric molecular nitrogen to ammonia, a biologically useful reduced form incorporated into amino acids and other vital compounds. The ability of fixing atmospheric nitrogen by the nitrogenase enzyme complex is present in restricted prokaryotes (diazotrophs). The other reduction pathways are assimilatory nitrate reduction and dissimilatory nitrate reduction both for conversion to ammonia, and denitrification. Denitrification is a respiration in which nitrate or nitrite is reduced as a terminal electron acceptor under low oxygen or anoxic conditions, producing gaseous nitrogen compounds (N2, NO and N2O) to the atmosphere. The two oxidation pathways are nitrification and anaerobic ammonium oxidation (anammox). Nitrification is the oxidation of ammonia (NH3) with oxygen into nitrite followed by the oxidation of nitrite into nitrate. The first step is performed by ammonia-oxidizing microorganisms (e.g., Nitrosomonas and Nitrosococcus) and the second step by nitrite-oxidizing microorganisms (e.g., Nitrobacter). Anammox is a biochemical process of oxidizing ammonium (NH4+) into dinitrogen gas (N2) using nitrite as an electron acceptor. It occurs in the anammoxosome, a membrane bound compartment inside the cytoplasm, of anammox bacteria (e.g., Planctomycetes).

## Modules complete in this genome
- Assimilatory nitrate reduction, nitrate => ammonia (M00531)
